Organism: Musa acuminata
Source: MapMan bin assignment (PLAZA 5.0)

Genes assigned to this bin (1):
- Ma04_g20910

MapMan bin: RNA processing > pre-mRNA splicing > spliceosome-associated non-snRNP MOS4-associated complex (MAC) > associated components > component CRN/MAC10
Identifier: 16.2.5.2.6
Parent bin: RNA processing > pre-mRNA splicing > spliceosome-associated non-snRNP MOS4-associated complex (MAC) > associated components
